EMBL GEMs Pseudarthrobacter phenanthrenivorans Sphe3: Reactions with no subsystem
Organism: Pseudarthrobacter phenanthrenivorans Sphe3
19 reactions and 11 genes.

1. Alcohol dehydrogenase (propanol), EC 1.1.1.202
   NAD+ + 1-Propanol <-> H+ + NADH + Propanal  (cytosol)
   Genes: WP_013602453.1

2. 3 hydroxyacyl CoA dehydratase  3 hydroxydodecanoyl CoA
   (S)-3-Hydroxydodecanoyl-CoA <-> H2O + Trans Dodec 2 enoyl CoA  (cytosol)
   Genes: WP_013602082.1 or WP_013602187.1

3. Glutathione peroxidase
   Oxidized glutathione + 2 H2O <-> 2 Reduced glutathione + Hydrogen peroxide  (extracellular space)
   Genes: WP_013599740.1

4. 3 hydroxyacyl CoA dehydrogenase  acetoacetyl CoA
   Acetoacetyl-CoA + H+ + NADH <-> NAD+ + S 3 Hydroxybutyryl CoA  (cytosol)
   Genes: WP_013602186.1

5. 3 hydroxyacyl CoA dehydratase  3 hydroxybutanoyl CoA
   S 3 Hydroxybutyryl CoA <-> Crotonoyl-CoA + H2O  (cytosol)
   Genes: WP_013602082.1 or WP_013602187.1

6. HOPNTAL3, EC 4.1.3.39
   4-Hydroxy-2-oxopentanoate -> Acetaldehyde + Pyruvate  (cytosol)

7. Acetohydroxy acid isomeroreductase, EC 1.1.1.86
   (S)-2-Acetolactate + H+ + NADPH -> (R)-2,3-Dihydroxy-3-methylbutanoate + NADP+  (cytosol)
   Genes: WP_013601450.1

8. 3-ketoacyl-CoA thiolase, EC 2.3.1.9
   3-Oxohexanoyl-CoA + CoA -> Acetyl-CoA + Butanoyl-CoA  (cytosol)
   Genes: WP_013600953.1 or WP_041652681.1

9. 3-ketoacyl-CoA thiolase, EC 2.3.1.9
   3-Oxooctanoyl-CoA + CoA -> Acetyl-CoA + Hexanoyl-CoA (n-C6:0CoA)  (cytosol)
   Genes: WP_013600953.1 or WP_041652681.1

10. 3-ketoacyl-CoA thiolase, EC 2.3.1.9
   3-Oxodecanoyl-CoA + CoA -> Acetyl-CoA + Octanoyl-CoA (n-C8:0CoA)  (cytosol)
   Genes: WP_013600953.1 or WP_041652681.1

11. 3-ketoacyl-CoA thiolase, EC 2.3.1.9
   3-Oxododecanoyl-CoA + CoA -> Acetyl-CoA + Decanoyl-CoA (n-C10:0CoA)  (cytosol)
   Genes: WP_013600953.1 or WP_041652681.1

12. 3-ketoacyl-CoA thiolase, EC 2.3.1.9
   3-Oxotetradecanoyl-CoA + CoA -> Acetyl-CoA + Dodecanoyl-CoA (n-C12:0CoA)  (cytosol)
   Genes: WP_013600953.1 or WP_041652681.1

13. 3-ketoacyl-CoA thiolase, EC 2.3.1.9
   3-Oxohexadecanoyl-CoA + CoA -> Acetyl-CoA + Tetradecanoyl-CoA (n-C14:0CoA)  (cytosol)
   Genes: WP_013600953.1 or WP_041652681.1

14. KDOCT, EC 2.7.7.38
   CTP + 3-Deoxy-D-manno-2-octulosonate -> CMP-3-deoxy-D-manno-octulosonate + Diphosphate  (cytosol)

15. Nicotinate phosphoribosyltransferase
   Nicotinate D-ribonucleotide + Diphosphate <-> H+ + Nicotinate + 5-Phospho-alpha-D-ribose 1-diphosphate  (cytosol)
   Genes: WP_041652904.1

16. Phosphoglycerate mutase, EC 5.4.2.12
   3-Phospho-D-glycerate <-> D-Glycerate 2-phosphate  (cytosol)
   Genes: WP_013599438.1

17. PPGKr, EC 3.1.3.9
   D-Glucose 6-phosphate + H2O -> D-Glucose + Phosphate  (cytosol)
   Genes: WP_013600670.1

18. SCYSSL
   2 Reduced glutathione + S-Sulfo-L-cysteine <-> L-Cysteine + Oxidized glutathione + H+ + Sulfite  (cytosol)

19. Biomass reaction
   0.000215957 10-Formyltetrahydrofolate + 0.497466 L-Alanine + 0.000215957 S-Adenosyl-L-methionine + 0.286451 L-Arginine + 0.233442 L-Asparagine + 0.233442 L-Aspartate + 52.4155 ATP + 0.00504062 Calcium + 0.00504062 Chloride + 0.000557809 CoA + 9.68419e-05 Co2+ + 0.129292 CTP + 0.000686609 Cu2+ + 0.0886878 L-Cysteine + 0.0253397 DATP + 0.0261638 DCTP + 0.0261638 DGTP + 0.0253397 DTTP + 0.000215957 FAD + 0.00650293 Fe2+ + 0.00756142 Fe3+ + 0.254849 L-Glutamine + 0.254849 L-Glutamate + 0.59329 Glycine + 0.208303 GTP + 47.0666 H2O + 0.0917461 L-Histidine + 0.281354 L-Isoleucine + 0.189029 Potassium + 0.436303 L-Leucine + 0.332324 L-Lysine + 0.148832 L-Methionine + 0.00840103 Magnesium + 0.000215957 5,10-Methylenetetrahydrofolate + 0.000669178 Mn2+ + 9.68419e-05 Menaquinol 8 + 0.00177318 NAD+ + 0.000432883 NADP+ + 0.179414 L-Phenylalanine + 0.214074 L-Proline + 0.000215957 Pyridoxal 5'-phosphate + 0.000215957 Riboflavin + 0.208977 L-Serine + 0.004201 Sulfate + 0.000215957 5,6,7,8-Tetrahydrofolate + 0.000215957 Thiamine diphosphate + 0.245675 L-Threonine + 0.0550478 L-Tryptophan + 0.133541 L-Tyrosine + 0.0968419 Undecaprenyl-diphospho-N-acetylmuramoyl-(N-acetylglucosamine)-L-ala-D-glu-meso-2,6-diaminopimeloyl-D-ala-D-ala + 0.139553 UTP + 0.409798 L-Valine + 0.000330231 Zinc -> 52.2462 ADP + 52.2462 H+ + 52.242 Phosphate + 0.749462 Diphosphate  (cytosol)